Pathway: Aldosterone-regulated sodium reabsorption - Ailuropoda melanoleuca (giant panda)
KEGG pathway aml04960
Organism: Ailuropoda melanoleuca (giant panda) (Eukaryotes > Animals > Mammals > Carnivora)
Genes are placed on KEGG's reference pathway by orthology. The organism may not use every step.
Class: Organismal Systems > Excretory system

Sodium transport across the tight epithelia of Na+ reabsorbing tissues such as the distal part of the kidney nephron and colon is the major factor determining total-body Na+ levels, and thus, long-term blood pressure. Aldosterone plays a major role in sodium and potassium metabolism by binding to epithelial mineralocorticoid receptors (MR) in the renal collecting duct cells localized in the distal nephron, promoting sodium resorption and potassium excretion. Aldosterone enters a target cell and binds MR, which translocates into the nucleus and regulates gene transcription. Activation of MR leads to increased expression of Sgk-1, which phosphorylates Nedd4-2, an ubiquitin-ligase which targets ENAC to proteosomal degradation. Phosphorylated Nedd4-2 dissociates from ENAC, increasing its apical membrane abundance. Activation of MR also leads to increased expression of Na+/K+-ATPase, thus causing a net increase in sodium uptake from the renal filtrate. The specificity of MR for aldosterone is provided by 11beta-HSD2 by the rapid conversion of cortisol to cortisone in renal cortical collecting duct cells. Recently, besides genomic effects mediated by activated MR, rapid aldosterone actions that are independent of translation and transcription have been documented.

[Interactions and regulation (reference wiring, genes placed by orthology)]
* Cortisol activates 100475310 [NR3C2].
* 100475310 [NR3C2] induces expression of SCNN1A/SCNN1B/SCNN1G, SGK1, KRAS, FXYD4 and ATP1A3 group (ATP1A3, ATP1A1, ATP1A4, ATP1B2, ATP1B1, ATP1B4, ATP1B3, FXYD2, 100480641 [ATP1A]).
* SGK1 activates KCNJ1.
* SGK1 inhibits NEDD4L by phosphorylation.
* NEDD4L ubiquitinates SCNN1A/SCNN1B/SCNN1G.
* KRAS indirectly activates PIK3R3 group (PIK3R3, PIK3R2, PIK3R5, PIK3R1, PIK3CB, PIK3CG, PIK3CA, PIK3CD).
* PIK3R3 group activates Phosphatidylinositol-3,4,5-trisphosphate.
* Phosphatidylinositol-3,4,5-trisphosphate activates PDPK1.
* PDPK1 activates SGK1 by phosphorylation.
* Aldosterone activates 100475310 [NR3C2].
* SFN binds NEDD4L.
* INS activates INSR.
* INSR activates IRS1.
* IRS1 activates PIK3R3 group.
* IGF1 activates INSR.

[Genes]
* HSD11B2 (100473624): corticosteroid 11-beta-dehydrogenase isozyme 2-like [K00071; EC 1.1.1.-]
* PIK3CB (100463775): phosphatidylinositol-4,5-bisphosphate 3-kinase, catalytic subunit beta [K00922; EC 2.7.1.153]
* PIK3CG (100470322): phosphatidylinositol-4 [K00922; EC 2.7.1.153]
* PIK3CA (100479294): phosphatidylinositol-4 [K00922; EC 2.7.1.153]
* PIK3CD (100479580): phosphatidylinositol-4 [K00922; EC 2.7.1.153]
* FXYD2 (100469796): sodium/potassium-transporting ATPase subunit gamma-like [K01538]
* ATP1A3 (100477585): ATPase, Na+/K+ transporting, alpha 3 polypeptide [K01539; EC 7.2.2.13]
* ATP1A1 (100477989): sodium/potassium-transporting ATPase subunit alpha-1-like [K01539; EC 7.2.2.13]
* 100480641: sodium/potassium-transporting ATPase subunit alpha-2-like [K01539; EC 7.2.2.13]
* ATP1A4 (100480890): ATPase, Na+/K+ transporting, alpha 4 polypeptide [K01539; EC 7.2.2.13]
* ATP1B2 (100468266): sodium/potassium-transporting ATPase subunit beta-2-like [K01540]
* ATP1B1 (100469080): sodium/potassium-transporting ATPase subunit beta-1-like [K01540]
* ATP1B4 (100481012): protein ATP1B4-like [K01540]
* ATP1B3 (100484596): sodium/potassium-transporting ATPase subunit beta-3-like [K01540]
* PIK3R3 (100467916): phosphatidylinositol 3-kinase regulatory subunit gamma-like [K02649]
* PIK3R2 (100475291): phosphatidylinositol 3-kinase regulatory subunit beta-like [K02649]
* PIK3R5 (100477067): phosphoinositide 3-kinase regulatory subunit 5-like [K02649]
* PIK3R1 (100483828): phosphatidylinositol 3-kinase regulatory subunit alpha-like [K02649]
* PRKCA (100477326): protein kinase C alpha type-like [K02677; EC 2.7.11.13]
* PRKCB (100478007): protein kinase C beta type-like [K02677, K19662; EC 2.7.11.13, 2.7.11.13]
* PRKCG (100484719): protein kinase C gamma type-like [K02677, K19663; EC 2.7.11.13, 2.7.11.13]
* MAPK1 (100470035): mitogen-activated protein kinase 1-like [K04371; EC 2.7.11.24]
* MAPK3 (100472388): mitogen-activated protein kinase 3-like [K04371; EC 2.7.11.24]
* INS (100483432): insulin-like [K04526]
* INSR (100473956): insulin receptor [K04527; EC 2.7.10.1]
* SCNN1A (100484947): amiloride-sensitive sodium channel subunit alpha isoform X1 [K04824]
* SCNN1B (100476005): LOW QUALITY PROTEIN: amiloride-sensitive sodium channel subunit beta [K04825]
* SCNN1G (100476758): amiloride-sensitive sodium channel subunit gamma [K04827]
* KCNJ1 (100470569): ATP-sensitive inward rectifier potassium channel 1 isoform X2 [K04995]
* IGF1 (100473254): insulin-like growth factor 1 (somatomedin C) [K05459]
* PDPK1 (100473305): 3-phosphoinositide-dependent protein kinase 1-like [K06276; EC 2.7.11.1]
* SFN (100478201): 14-3-3 protein sigma-like [K06644]
* KRAS (100483919): GTPase KRas-like [K07827]
* 100475310: mineralocorticoid receptor [K08555]
* SGK1 (100468926): serine/threonine-protein kinase Sgk1-like [K13302; EC 2.7.11.1]
* NEDD4L (100477591): neural precursor cell expressed, developmentally down-regulated 4-like, E3 ubiquitin protein ligase [K13305; EC 2.3.2.26]
* NHERF2 (100470037): Na(+)\/H(+) exchange regulatory cofactor NHE-RF2 isoform X6 [K13358]
* FXYD4 (100483250): FXYD domain-containing ion transport regulator 4 [K13359]
* IRS1 (100477645): insulin receptor substrate 1 [K16172]
